Organism: Hymenobacter psychrotolerans DSM 18569. Proteins placed by automatic annotation (unreviewed entries).

Sub-pathway: ADP-L-glycero-beta-D-manno-heptose from D-glycero-beta-D-manno-heptose 7-phosphate
Step 4 of 4: ADP-glyceromanno-heptose 6-epimerase (EC 5.1.3.20). Genes: hldD (SAMN02746009_01925, A0A1M6WX79)
  ADP-D-glycero-beta-D-manno-heptose = ADP-L-glycero-beta-D-manno-heptose [RHEA:17577]

Pathway: ADP-L-glycero-beta-D-manno-heptose biosynthesis (nucleotide-sugar biosynthesis) in Hymenobacter psychrotolerans DSM 18569.
